Nucleotide Salvage Pathway in Budvicia aquatica DSM 5075 ATCC 35567
Subsystem of EMBL GEMs Budvicia aquatica DSM 5075 ATCC 35567, a genome-scale metabolic model of Budvicia aquatica DSM 5075 ATCC 35567. It holds 114 reactions and 73 genes.
The model file names no subsystems; reactions are grouped by the subsystem or pathway that their identifiers have in BiGG, VMH, KEGG or MetaCyc, so a group may be only a fragment of its pathway.

1. 2',3'-cyclic-nucleotide phosphodiesterase (UMP) (periplasm), EC 3.1.4.16
   2',3'-Cyclic UMP + H2O => 3'-UMP + H+  (periplasm)

2. 2',3'-cyclic-nucleotide phosphodiesterase (CMP) (periplasm), EC 3.1.4.16
   2',3'-Cyclic CMP + H2O => 3'-cmp + H+  (periplasm)

3. 2',3'-cyclic-nucleotide phosphodiesterase (AMP) (periplasm), EC 3.1.4.16
   2',3'-Cyclic AMP + H2O => 3'-AMP + H+  (periplasm)

4. 2',3'-cyclic-nucleotide phosphodiesterase (GMP) (periplasm), EC 3.1.4.16
   2',3'-Cyclic GMP + H2O => 3'-GMP + H+  (periplasm)

5. Adenylate kinase, EC 2.7.4.3
   AMP + ATP <=> 2 ADP  (cytosol)
   Genes: WP_029095455.1

6. Adentylate kinase (GTP), EC 2.7.4.4
   AMP + GTP <=> ADP + GDP  (cytosol)
   Genes: WP_029095455.1

7. Adenylate cyclase, EC 4.6.1.1
   ATP => CAMP + Diphosphate  (cytosol)
   Genes: WP_029095472.1

8. 3',5'-cyclic-nucleotide phosphodiesterase, EC 3.1.4.53
   CAMP + H2O => AMP + H+  (cytosol)
   Genes: WP_029094091.1 or WP_029094621.1

9. AMP nucleosidase, EC 3.2.2.4
   AMP + H2O => Adenine + Alpha-D-Ribose 5-phosphate  (cytosol)
   Genes: WP_029092795.1

10. Adenine deaminase, EC 3.5.4.2
   Adenine + H+ + H2O => Hypoxanthine + Ammonium  (cytosol)
   Genes: WP_029093654.1 or WP_029094197.1 or WP_051323223.1

11. Hypoxanthine dehydrogenase, EC 1.17.1.4
   H2O + Hypoxanthine + Nicotinamide adenine dinucleotide => H+ + Nicotinamide adenine dinucleotide - reduced + Xanthine  (cytosol)
   Genes: WP_029095077.1 or WP_029095081.1

12. Purine-nucleoside phosphorylase (Xanthosine), EC 2.4.2.1
   Phosphate + Xanthosine <=> Alpha-D-Ribose 1-phosphate + Xanthine  (cytosol)
   Genes: WP_029095405.1

13. Purine-nucleoside phosphorylase (Guanosine), EC 2.4.2.15
   Guanosine + Phosphate <=> Guanine + Alpha-D-Ribose 1-phosphate  (cytosol)
   Genes: WP_029095405.1

14. Guanine deaminase, EC 3.5.4.3
   Guanine + H+ + H2O => Ammonium + Xanthine  (cytosol)
   Genes: WP_084167052.1

15. Xanthine dehydrogenase, EC 1.17.1.4
   H2O + Nicotinamide adenine dinucleotide + Xanthine => H+ + Nicotinamide adenine dinucleotide - reduced + Urate  (cytosol)
   Genes: WP_029095077.1 or WP_029095081.1

16. Xanthine phosphoribosyltransferase, EC 2.4.2.8
   5-Phospho-alpha-D-ribose 1-diphosphate + Xanthine => Diphosphate + Xanthosine 5'-phosphate  (cytosol)
   Genes: WP_029094511.1

17. 5'-nucleotidase (XMP), EC 3.1.3.5
   H2O + Xanthosine 5'-phosphate => Phosphate + Xanthosine  (cytosol)
   Genes: WP_029096584.1

18. Xanthosine hydrolase, EC 3.2.2.1
   H2O + Xanthosine => D-Ribose + Xanthine  (cytosol)
   Genes: WP_036015404.1

19. Guanine phosphoribosyltransferase, EC 2.4.2.8
   Guanine + 5-Phospho-alpha-D-ribose 1-diphosphate => GMP + Diphosphate  (cytosol)
   Genes: WP_029094511.1 or WP_029096834.1

20. Guanylate kinase (GMP:ATP), EC 2.7.4.8
   ATP + GMP <=> ADP + GDP  (cytosol)
   Genes: WP_029093747.1

21. 5'-nucleotidase (GMP), EC 3.1.3.5
   GMP + H2O => Guanosine + Phosphate  (cytosol)
   Genes: WP_029096584.1

22. Purine-nucleoside phosphorylase (Deoxyguanosine), EC 2.4.2.4
   Deoxyguanosine + Phosphate <=> 2-Deoxy-D-ribose 1-phosphate + Guanine  (cytosol)
   Genes: WP_029095405.1

23. Purine-nucleoside phosphorylase (Deoxyinosine), EC 2.4.2.4
   Deoxyinosine + Phosphate <=> 2-Deoxy-D-ribose 1-phosphate + Hypoxanthine  (cytosol)
   Genes: WP_029095405.1

24. Hypoxanthine phosphoribosyltransferase (Hypoxanthine), EC 2.4.2.8
   Hypoxanthine + 5-Phospho-alpha-D-ribose 1-diphosphate => IMP + Diphosphate  (cytosol)
   Genes: WP_029094511.1 or WP_029096834.1

25. 5'-nucleotidase (IMP), EC 3.1.3.5
   H2O + IMP => Inosine + Phosphate  (cytosol)
   Genes: WP_029096584.1

26. Inosine hydrolase, EC 3.2.2.8
   H2O + Inosine => Hypoxanthine + D-Ribose  (cytosol)
   Genes: WP_036015404.1

27. Purine-nucleoside phosphorylase (Inosine), EC 2.4.2.15
   Inosine + Phosphate <=> Hypoxanthine + Alpha-D-Ribose 1-phosphate  (cytosol)
   Genes: WP_029095405.1

28. Adenine phosphoribosyltransferase, EC 2.4.2.8
   Adenine + 5-Phospho-alpha-D-ribose 1-diphosphate => AMP + Diphosphate  (cytosol)
   Genes: WP_029095449.1

29. Ap4A synthetase, EC 2.7.7
   2 ATP + H+ => P1,P4-Bis(5'-adenosyl) tetraphosphate + Diphosphate  (cytosol)
   Genes: WP_029094897.1

30. Ap4A hydrolase, EC 3.6.1.41
   P1,P4-Bis(5'-adenosyl) tetraphosphate + H2O => 2 ADP + 2 H+  (cytosol)
   Genes: WP_029093039.1

31. ATP amine hydrolysis (spontaneous), EC 3.5.4.18
   ATP + H+ + H2O => ITP + Ammonium  (cytosol)
   Genes: none (spontaneous)

32. Adentylate kinase (ITP)
   AMP + ITP <=> ADP + IDP  (cytosol)
   Genes: WP_029095455.1

33. Nucleoside-triphosphatase (ITP), EC 3.6.1.5
   H2O + ITP => H+ + IDP + Phosphate  (cytosol)
   Genes: WP_029093013.1 or WP_029094294.1

34. Nucleoside triphosphate pyrophosphorylase (itp), EC 3.6.1.8
   H2O + ITP => H+ + IMP + Diphosphate  (cytosol)
   Genes: WP_029096242.1

35. Cytosine deaminase, EC 3.5.4.1
   Cytosine + H+ + H2O => Ammonium + Uracil  (cytosol)
   Genes: WP_029093849.1 or WP_029095639.1 or WP_029096156.1

36. Pyrimidine oxygenase
   H+ + Nicotinamide adenine dinucleotide - reduced + O2 + Uracil => Nicotinamide adenine dinucleotide + Ureidoacrylate peracid  (cytosol)

37. Peroxyureidoacrylate hydrolase, EC 3.5.1.110
   H2O + Ureidoacrylate peracid => Carbamate + H+ + Peroxyaminoacrylate  (cytosol)
   Genes: WP_029094053.1

38. Carbamate deaminase, EC 4.2.1.104
   Carbamate + 2 H+ => CO2 + Ammonium  (cytosol)
   Genes: none (spontaneous)

39. Peroxyaminoacrylate reductase
   Nicotinamide adenine dinucleotide - reduced + Peroxyaminoacrylate => 3-Aminoacrylate + H2O + Nicotinamide adenine dinucleotide  (cytosol)
   Genes: WP_029092981.1 or WP_051323388.1

40. 3-aminoacrylate hydrolase, EC 3.5.1.-
   3-Aminoacrylate + H+ + H2O => Malonate semialdehyde + Ammonium  (cytosol)
   Genes: WP_084167096.1

41. Malonic semialdehyde reductase, EC 1.1.1.298
   H+ + Malonate semialdehyde + Nicotinamide adenine dinucleotide phosphate - reduced => 3-Hydroxypropanoate + Nicotinamide adenine dinucleotide phosphate  (cytosol)
   Genes: WP_029092891.1

42. Uracil phosphoribosyltransferase, EC 2.4.2.9
   5-Phospho-alpha-D-ribose 1-diphosphate + Uracil => Diphosphate + UMP  (cytosol)
   Genes: WP_029096800.1

43. 5'-nucleotidase (UMP), EC 3.1.3.5
   H2O + UMP => Phosphate + Uridine  (cytosol)
   Genes: WP_029095479.1 or WP_029096584.1 or WP_036014624.1

44. UMP kinase, EC 2.7.4.4
   ATP + UMP <=> ADP + UDP  (cytosol)
   Genes: WP_029093528.1 or WP_029094430.1

45. Cytidylate kinase (CMP), EC 2.7.4.25
   ATP + CMP <=> ADP + CDP  (cytosol)
   Genes: WP_029093528.1

46. Nucleoside-diphosphate kinase (ATP:CDP), EC 2.7.4.6
   ATP + CDP <=> ADP + CTP  (cytosol)
   Genes: WP_029095455.1 or WP_029096877.1

47. Nucleoside-triphosphatase (CTP), EC 3.6.1.5
   CTP + H2O => CDP + H+ + Phosphate  (cytosol)
   Genes: WP_029094294.1

48. Ribonucleoside-diphosphate reductase (CDP), EC 1.17.4.1
   CDP + Reduced thioredoxin => DCDP + H2O + Oxidized thioredoxin  (cytosol)
   Genes: WP_029095579.1 or WP_029095918.1 or (WP_029094144.1 and WP_029094145.1) or (WP_029094144.1 and WP_029094145.1 and WP_029095579.1) or (WP_029094144.1 and WP_029094145.1 and WP_029095918.1)

49. Cytidylate kinase (dCMP), EC 2.7.4.25
   ATP + DCMP <=> ADP + DCDP  (cytosol)
   Genes: WP_029093528.1

50. Nucleoside-diphosphate kinase (ATP:dCDP), EC 2.7.4.6
   ATP + DCDP <=> ADP + DCTP  (cytosol)
   Genes: WP_029095455.1 or WP_029096877.1

51. DCTP deaminase, EC 3.5.4.13
   DCTP + H+ + H2O => DUTP + Ammonium  (cytosol)
   Genes: WP_029094105.1 or WP_036017190.1

52. DUTP diphosphatase, EC 3.6.1.23
   DUTP + H2O => DUMP + H+ + Diphosphate  (cytosol)
   Genes: WP_029093265.1

53. 5'-nucleotidase (dUMP), EC 3.1.3.89
   DUMP + H2O => Deoxyuridine + Phosphate  (cytosol)
   Genes: WP_029095479.1 or WP_029095811.1 or WP_029096584.1 or WP_036014624.1

54. Deoxyuridine kinase (ATP:Deoxyuridine), EC 2.7.1.21
   ATP + Deoxyuridine => ADP + DUMP + H+  (cytosol)

55. Thymidylate synthase, EC 2.1.1.45
   DUMP + 5,10-Methylenetetrahydrofolate => 7,8-Dihydrofolate + DTMP  (cytosol)
   Genes: WP_029094390.1 or WP_029094393.1

56. DTMP kinase, EC 2.7.4.9
   ATP + DTMP <=> ADP + DTDP  (cytosol)
   Genes: WP_029095377.1

57. Nucleoside-diphosphate kinase (ATP:dTDP), EC 2.7.4.6
   ATP + DTDP <=> ADP + DTTP  (cytosol)
   Genes: WP_029095455.1 or WP_029096877.1

58. Nucleoside triphosphate pyrophosphorylase (dttp), EC 3.6.1.19
   DTTP + H2O => DTMP + H+ + Diphosphate  (cytosol)
   Genes: WP_029096601.1

59. 5'-nucleotidase (dTMP), EC 3.1.3.89
   DTMP + H2O => Phosphate + Thymidine  (cytosol)
   Genes: WP_029095479.1 or WP_029095811.1 or WP_029096584.1 or WP_036014624.1

60. Uridylate kinase (dUMP), EC 2.7.4.9
   ATP + DUMP <=> ADP + DUDP  (cytosol)
   Genes: WP_029094430.1

61. Nucleoside-diphosphate kinase (ATP:dUDP), EC 2.7.4.6
   ATP + DUDP <=> ADP + DUTP  (cytosol)
   Genes: WP_029095455.1 or WP_029096877.1

62. Nucleoside triphosphate pyrophosphorylase (dctp), EC 3.6.1.65
   DCTP + H2O => DCMP + H+ + Diphosphate  (cytosol)
   Genes: WP_029093487.1 or WP_029096601.1

63. 5'-nucleotidase (dCMP), EC 3.1.3.89
   DCMP + H2O => Deoxycytidine + Phosphate  (cytosol)
   Genes: WP_029095811.1 or WP_029096584.1

64. Nucleoside triphosphate pyrophosphorylase (ctp), EC 3.6.1.8
   CTP + H2O => CMP + H+ + Diphosphate  (cytosol)
   Genes: WP_029093487.1 or WP_029096601.1

65. Ribonucleoside triphosphate reductase  CTP, EC 1.17.4.2
   CTP + Reduced thioredoxin => DCTP + H2O + Oxidized thioredoxin  (cytosol)
   Genes: WP_029096404.1

66. Ribonucleoside-triphosphate reductase (CTP) (flavodoxin)
   CTP + Flavodoxin (reduced) - obsolete => DCTP + H2O + Flavodoxin (oxidized) - obsolete  (cytosol)
   Genes: (WP_029094015.1 and WP_029096404.1) or (WP_029094888.1 and WP_029096404.1) or (WP_029093232.1 and WP_029094015.1 and WP_029096404.1 and WP_029096405.1) or (WP_029093232.1 and WP_029094888.1 and WP_029096404.1 and WP_029096405.1)

67. Ribonucleoside-triphosphate reductase (CTP) (flavodoxin)
   CTP + 2 Flavodoxin reduced + 2 H+ => DCTP + 2 Flavodoxin semi oxidized + H2O  (cytosol)
   Genes: (WP_029094015.1 and WP_029096404.1) or (WP_029094888.1 and WP_029096404.1) or (WP_029093232.1 and WP_029094015.1 and WP_029096404.1 and WP_029096405.1) or (WP_029093232.1 and WP_029094888.1 and WP_029096404.1 and WP_029096405.1)

68. Diguanylate cyclase
   2 GTP => 2 Diphosphate + Cyclic diguanosine monophosphate  (cytosol)
   Genes: WP_029093126.1 or WP_029093127.1 or WP_029093229.1 or WP_029093621.1 or WP_029094091.1 or WP_029094982.1 or WP_029096917.1 or WP_036017029.1 or WP_051323544.1 or WP_051323545.1 or WP_084167201.1

69. GTP diphosphohydrolase, EC 3.6.1.5
   GTP + 2 H2O => GMP + 2 H+ + 2 Phosphate  (cytosol)
   Genes: WP_051323448.1

70. GTP amine hydrolysis (spontaneous)
   GTP + H+ + H2O => Ammonium + XTP  (cytosol)
   Genes: none (spontaneous)

71. Nucleoside triphosphate pyrophosphorylase (xtp), EC 3.6.1.66
   H2O + XTP => H+ + Diphosphate + Xanthosine 5'-phosphate  (cytosol)
   Genes: WP_029096242.1

72. Linear diguanylate phosphodiesterase
   H2O + 5-Phosphoguanylyl(3->5)guanosine => 2 GMP + H+  (cytosol)

73. Nucleoside-diphosphate kinase (ATP:GDP), EC 2.7.4.6
   ATP + GDP <=> ADP + GTP  (cytosol)
   Genes: WP_029095455.1 or WP_029096877.1

74. Nucleoside-diphosphate kinase (ATP:UDP), EC 2.7.4.6
   ATP + UDP <=> ADP + UTP  (cytosol)
   Genes: WP_029095455.1 or WP_029096877.1

75. Nucleoside triphosphate pyrophosphorylase (utp), EC 3.6.1.8
   H2O + UTP => H+ + Diphosphate + UMP  (cytosol)
   Genes: WP_029096601.1

76. Ribonucleoside triphosphate reductase  UTP, EC 1.17.4.2
   Reduced thioredoxin + UTP => DUTP + H2O + Oxidized thioredoxin  (cytosol)
   Genes: WP_029096404.1

77. Ribonucleoside-triphosphate reductase (UTP) (flavodoxin)
   UTP + Flavodoxin (reduced) - obsolete => DUTP + H2O + Flavodoxin (oxidized) - obsolete  (cytosol)
   Genes: (WP_029094015.1 and WP_029096404.1) or (WP_029094888.1 and WP_029096404.1) or (WP_029093232.1 and WP_029094015.1 and WP_029096404.1 and WP_029096405.1) or (WP_029093232.1 and WP_029094888.1 and WP_029096404.1 and WP_029096405.1)

78. Ribonucleoside-triphosphate reductase (UTP) (flavodoxin)
   2 Flavodoxin reduced + 2 H+ + UTP => DUTP + 2 Flavodoxin semi oxidized + H2O  (cytosol)
   Genes: (WP_029094015.1 and WP_029096404.1) or (WP_029094888.1 and WP_029096404.1) or (WP_029093232.1 and WP_029094015.1 and WP_029096404.1 and WP_029096405.1) or (WP_029093232.1 and WP_029094888.1 and WP_029096404.1 and WP_029096405.1)

79. Nicotinate-nucleotide adenylyltransferase, EC 2.7.7.18
   ATP + H+ + Nicotinate D-ribonucleotide <=> Deamino-NAD+ + Diphosphate  (cytosol)
   Genes: WP_029093989.1 or WP_029094778.1

80. 5'-nucleotidase (IMP), EC 3.1.3.5
   H2O + IMP => Inosine + Phosphate  (periplasm)

81. 5'-nucleotidase (dIMP) (periplasm)
   DIMP + H2O => Deoxyinosine + Phosphate  (periplasm)

82. 5'-nucleotidase (CMP), EC 3.1.3.91
   CMP + H2O => Cytidine + Phosphate  (cytosol)
   Genes: WP_029096584.1

83. 5'-nucleotidase (CMP), EC 3.1.3.91
   CMP + H2O => Cytidine + Phosphate  (periplasm)

84. 5'-nucleotidase (AMP), EC 3.1.3.5
   AMP + H2O => Adenosine + Phosphate  (cytosol)
   Genes: WP_029096584.1

85. Adenosine kinase, EC 2.7.1.74
   Adenosine + ATP => ADP + AMP + H+  (cytosol)
   Genes: WP_029095455.1

86. 5'-nucleotidase (AMP), EC 3.1.3.5
   AMP + H2O => Adenosine + Phosphate  (periplasm)

87. 5'-nucleotidase (dGMP), EC 3.1.3.89
   DGMP + H2O => Deoxyguanosine + Phosphate  (periplasm)

88. 5'-nucleotidase (GMP), EC 3.1.3.5
   GMP + H2O => Guanosine + Phosphate  (periplasm)

89. Nucleoside-triphosphatase (GTP), EC 3.6.5.6
   GTP + H2O => GDP + H+ + Phosphate  (cytosol)
   Genes: WP_029094294.1

90. Nucleoside-triphosphatase (GTP) (periplasm), EC 3.6.5.6
   GTP + H2O => GDP + H+ + Phosphate  (periplasm)
   Genes: WP_029095759.1

91. Nucleoside triphosphate pyrophosphorylase (gtp), EC 3.6.1.8
   GTP + H2O => GMP + H+ + Diphosphate  (cytosol)
   Genes: WP_029096601.1 or WP_084166951.1

92. Nucleoside triphosphate pyrophosphorylase (atp), EC 3.6.1.8
   ATP + H2O => AMP + H+ + Diphosphate  (cytosol)
   Genes: WP_029096601.1

93. Nucleoside triphosphate tripolyhydrolase
   GTP + H2O => Guanosine + Inorganic triphosphate  (cytosol)
   Genes: WP_029093169.1

94. Ribonucleoside-diphosphate reductase (ADP), EC 1.17.4.1
   ADP + Reduced thioredoxin => DADP + H2O + Oxidized thioredoxin  (cytosol)
   Genes: WP_029095579.1 or WP_029095918.1 or (WP_029094144.1 and WP_029094145.1) or (WP_029094144.1 and WP_029094145.1 and WP_029095579.1) or (WP_029094144.1 and WP_029094145.1 and WP_029095918.1)

95. Deoxyadenylate kinase, EC 2.7.4.3
   ATP + DAMP <=> ADP + DADP  (cytosol)
   Genes: WP_029094742.1 or WP_029095455.1

96. Nucleoside-diphosphate kinase (ATP:dADP), EC 2.7.4.6
   ATP + DADP <=> ADP + DATP  (cytosol)
   Genes: WP_029095455.1 or WP_029096877.1

97. DATP amine hydrolysis (spontaneous)
   DATP + H+ + H2O => DITP + Ammonium  (cytosol)
   Genes: none (spontaneous)

98. Nucleoside triphosphate pyrophosphorylase (ditp), EC 3.6.1.66
   DITP + H2O => DIMP + H+ + Diphosphate  (cytosol)
   Genes: WP_029096242.1

99. 5'-nucleotidase (dIMP)
   DIMP + H2O => Deoxyinosine + Phosphate  (cytosol)
   Genes: WP_029095811.1 or WP_029096584.1

100. Nucleoside triphosphate pyrophosphorylase (datp), EC 3.6.1.19
   DATP + H2O => DAMP + H+ + Diphosphate  (cytosol)
   Genes: WP_029094256.1 or WP_029096601.1

101. 5'-nucleotidase (dAMP), EC 3.1.3.89
   DAMP + H2O => Deoxyadenosine + Phosphate  (cytosol)
   Genes: WP_029095811.1 or WP_029096584.1

102. Ribonucleoside-diphosphate reductase (GDP), EC 1.17.4.1
   GDP + Reduced thioredoxin => DGDP + H2O + Oxidized thioredoxin  (cytosol)
   Genes: WP_029095579.1 or WP_029095918.1 or (WP_029094144.1 and WP_029094145.1) or (WP_029094144.1 and WP_029094145.1 and WP_029095579.1) or (WP_029094144.1 and WP_029094145.1 and WP_029095918.1)

103. Deoxyguanylate kinase (dGMP:ATP), EC 2.7.4.8
   ATP + DGMP <=> ADP + DGDP  (cytosol)
   Genes: WP_029093747.1

104. Nucleoside-diphosphate kinase (ATP:dGDP), EC 2.7.4.6
   ATP + DGDP <=> ADP + DGTP  (cytosol)
   Genes: WP_029095455.1 or WP_029096877.1

105. Nucleoside triphosphate pyrophosphorylase (dgtp), EC 3.6.1.19
   DGTP + H2O => DGMP + H+ + Diphosphate  (cytosol)
   Genes: WP_029096601.1 or WP_084166951.1

106. 5'-nucleotidase (dGMP), EC 3.1.3.89
   DGMP + H2O => Deoxyguanosine + Phosphate  (cytosol)
   Genes: WP_029095811.1 or WP_029096584.1

107. Nucleoside triphosphate tripolyhydrolase, EC 3.1.5.1
   DGTP + H2O => Deoxyguanosine + Inorganic triphosphate  (cytosol)
   Genes: WP_029093169.1

108. Ribonucleoside-diphosphate reductase (UDP), EC 1.17.4.1
   Reduced thioredoxin + UDP => DUDP + H2O + Oxidized thioredoxin  (cytosol)
   Genes: WP_029095579.1 or WP_029095918.1 or (WP_029094144.1 and WP_029094145.1) or (WP_029094144.1 and WP_029094145.1 and WP_029095579.1) or (WP_029094144.1 and WP_029094145.1 and WP_029095918.1)

109. Ribonucleoside triphosphate reductase  ATP, EC 1.17.4.2
   ATP + Reduced thioredoxin => DATP + H2O + Oxidized thioredoxin  (cytosol)
   Genes: WP_029096404.1

110. Ribonucleoside-triphosphate reductase (ATP) (flavodoxin)
   ATP + Flavodoxin (reduced) - obsolete => DATP + H2O + Flavodoxin (oxidized) - obsolete  (cytosol)
   Genes: (WP_029094015.1 and WP_029096404.1) or (WP_029094888.1 and WP_029096404.1) or (WP_029093232.1 and WP_029094015.1 and WP_029096404.1 and WP_029096405.1) or (WP_029093232.1 and WP_029094888.1 and WP_029096404.1 and WP_029096405.1)

111. Ribonucleoside-triphosphate reductase (ATP) (flavodoxin)
   ATP + 2 Flavodoxin reduced + 2 H+ => DATP + 2 Flavodoxin semi oxidized + H2O  (cytosol)
   Genes: (WP_029094015.1 and WP_029096404.1) or (WP_029094888.1 and WP_029096404.1) or (WP_029093232.1 and WP_029094015.1 and WP_029096404.1 and WP_029096405.1) or (WP_029093232.1 and WP_029094888.1 and WP_029096404.1 and WP_029096405.1)

112. Ribonucleoside triphosphate reductase  GTP, EC 1.17.4.2
   GTP + Reduced thioredoxin => DGTP + H2O + Oxidized thioredoxin  (cytosol)
   Genes: WP_029096404.1

113. Ribonucleoside-triphosphate reductase (GTP) (flavodoxin)
   GTP + Flavodoxin (reduced) - obsolete => DGTP + H2O + Flavodoxin (oxidized) - obsolete  (cytosol)
   Genes: (WP_029094015.1 and WP_029096404.1) or (WP_029094888.1 and WP_029096404.1) or (WP_029093232.1 and WP_029094015.1 and WP_029096404.1 and WP_029096405.1) or (WP_029093232.1 and WP_029094888.1 and WP_029096404.1 and WP_029096405.1)

114. Ribonucleoside-triphosphate reductase (GTP) (flavodoxin)
   2 Flavodoxin reduced + GTP + 2 H+ => DGTP + 2 Flavodoxin semi oxidized + H2O  (cytosol)
   Genes: (WP_029094015.1 and WP_029096404.1) or (WP_029094888.1 and WP_029096404.1) or (WP_029093232.1 and WP_029094015.1 and WP_029096404.1 and WP_029096405.1) or (WP_029093232.1 and WP_029094888.1 and WP_029096404.1 and WP_029096405.1)